# RNA processing > RNA surveillance > exosome complex > associated co-factor activities > SUPERKILLER (SKI) regulation complex > associated EXO9 interaction GTPase (SKI7)

Organism: Trochodendron aralioides
Source: MapMan bin assignment (PLAZA 5.0)

Genes assigned to this bin (1):
- TAR622G1315

Identifier: 16.4.1.2.6.4
Parent bin: RNA processing > RNA surveillance > exosome complex > associated co-factor activities > SUPERKILLER (SKI) regulation complex
